L-threonine degradation via oxydo-reductase pathway in Pedobacter frigiditerrae

Class: Amino-acid degradation. Proteins placed by automatic annotation (unreviewed entries).

Sub-pathway: glycine from L-threonine
Step 2 of 2: glycine C-acetyltransferase (EC 2.3.1.29). Genes: kbl (EZ428_06985, A0A4R0N3R1)
  glycine + acetyl-CoA = (2S)-2-amino-3-oxobutanoate + CoA [RHEA:20736]
